One subsystem of Gut microbiome atlas model msp_1613, a genome-scale metabolic model of unclassified Selenomonadaceae (metagenomic species pangenome msp_1613): 6 reactions.
The model file names no subsystems; reactions are grouped by the subsystem or pathway that their identifiers have in BiGG, VMH, KEGG or MetaCyc, so a group may be only a fragment of its pathway.

reaction | equation | compartment | EC | gene rule | PMID
(S)-malate:NAD+ oxidoreductase | NAD + L-Malate <=> NADH + Oxaloacetate + H+ | cytosol | 1.1.1.37 | - | -
Pyruvate:carbon-dioxide ligase (ADP-forming) | ATP + Pyruvate + H2CO3 <=> ADP + Phosphate + Oxaloacetate + H+ | cytosol | 6.4.1.1 | - | -
Succinate:CoA ligase (ADP-forming) | ATP + CoA + Succinate <=> ADP + Phosphate + Succinyl-CoA | cytosol | 6.2.1.4, 6.2.1.5 | - | -
(S)-Malate hydro-lyase | L-Malate <=> H2O + Fumarate | cytosol | 4.2.1.2 | - | -
Succinate:ubiquinone oxidoreductase | Succinate + Q <=> Fumarate + QH2 | cytosol | 1.3.5.1 | - | -
2-oxoglutarate:ferredoxin oxidoreductase (decarboxylating) | CoA + 2-Oxoglutarate + 2 Oxidizedferredoxin => CO2 + 2 H+ + Succinyl-CoA + 2 Reducedferredoxin | cytosol | 1.2.7.3 | - | -

Subsystem: Citrate cycle (TCA cycle)